Peptidoglycan recycling in Solimicrobium silvestre

Class: Cell wall biogenesis. Proteins placed by automatic annotation (unreviewed entries).

Member: anhydro-N-acetylmuramic acid kinase (EC 2.7.1.170). Genes: anmK (S2091_3681, A0A2S9GV10)
  1,6-anhydro-N-acetyl-beta-muramate + ATP + H2O = N-acetyl-D-muramate 6-phosphate + ADP + H(+) [RHEA:24952]
Member: N-acetylmuramic acid 6-phosphate etherase (EC 4.2.1.126). Genes: murQ (S2091_0033, A0A2S9H4E5)
  N-acetyl-D-muramate 6-phosphate + H2O = N-acetyl-D-glucosamine 6-phosphate + (R)-lactate [RHEA:26410]
Member: UDP-N-acetylmuramate L-alanyl-gamma-D-glutamyl-meso-2,6-diaminoheptanedioate ligase (EC 6.3.2.45). Genes: mpl (S2091_3890, A0A2S9GUD5)
  UDP-N-acetyl-alpha-D-muramate + L-alanyl-gamma-D-glutamyl-meso-2,6-diaminopimelate + ATP = UDP-N-acetyl-alpha-D-muramoyl-L-alanyl-gamma-D-glutamyl-meso-2,6-diaminopimelate + ADP + phosphate + H(+) [RHEA:29563]
